Organism: Aquamicrobium defluvii. Proteins placed by automatic annotation (unreviewed entries).

Sub-pathway: L-threonine from L-aspartate
Step 1 of 5: aspartate kinase (EC 2.7.2.4). Genes: DES43_104110 (A0A011TR76)
  L-aspartate + ATP = 4-phospho-L-aspartate + ADP [RHEA:23776]
Step 2 of 5: aspartate-semialdehyde dehydrogenase (EC 1.2.1.11). Genes: asd (DES43_103222, A0A011UW99)
  L-aspartate 4-semialdehyde + phosphate + NADP(+) = 4-phospho-L-aspartate + NADPH + H(+) [RHEA:24284]
Step 4 of 5: homoserine kinase (EC 2.7.1.39). Genes: thrB (DES43_105165, A0A011UWA2)
  L-homoserine + ATP = O-phospho-L-homoserine + ADP + H(+) [RHEA:13985]
Step 5 of 5: threonine synthase (EC 4.2.3.1). Genes: DES43_105157 (A0A011UV69)
  O-phospho-L-homoserine + H2O = L-threonine + phosphate [RHEA:10840]

Not placed at a step:
Other members. Genes: DES43_1337 (A0A011U738)

Pathway: L-threonine biosynthesis (amino-acid biosynthesis) in Aquamicrobium defluvii.
